Vesicle trafficking > post-Golgi trafficking > vesicle tethering > Golgin-mediated tethering > golgin (GC1)
Lolium perenne, MapMan bin assignment (PLAZA 5.0)

Identifier: 22.3.4.10.3
Parent bin: Vesicle trafficking > post-Golgi trafficking > vesicle tethering > Golgin-mediated tethering

Genes assigned to this bin (1):
- V3.Lp_chr3_0G17316
